Tricarboxylic acid cycle in Pseudidiomarina indica

Class: Carbohydrate metabolism. Proteins placed by automatic annotation (unreviewed entries).

Sub-pathway: isocitrate from oxaloacetate
Step 1 of 2: citrate synthase (unknown stereospecificity) (EC 2.3.3.16); citrate (Si)-synthase (EC 2.3.3.1). Genes: SAMN02927930_00422 (A0A1G6ARZ5)
  oxaloacetate + acetyl-CoA + H2O = citrate + CoA + H(+) [RHEA:16845]
Step 1 of 2: citrate synthase (unknown stereospecificity) (EC 2.3.3.16); citrate (Si)-synthase (EC 2.3.3.1); 2-methylcitrate synthase (EC 2.3.3.5). Genes: SAMN02927930_00372 (A0A1G6AP01)
  oxaloacetate + acetyl-CoA + H2O = citrate + CoA + H(+) [RHEA:16845]
  propanoyl-CoA + oxaloacetate + H2O = (2S,3S)-2-methylcitrate + CoA + H(+) [RHEA:23780]
Step 2 of 2: aconitate hydratase (EC 4.2.1.3); 2-methylisocitrate dehydratase (EC 4.2.1.99). Genes: SAMN02927930_00448 (A0A1G6ASX1), SAMN02927930_00712 (A0A1G6BD80)
  citrate = D-threo-isocitrate [RHEA:10336]
  (2S,3R)-3-hydroxybutane-1,2,3-tricarboxylate = 2-methyl-cis-aconitate + H2O [RHEA:17941]

Sub-pathway: succinate from succinyl-CoA (ligase route)
Step 1 of 1: succinate--CoA ligase (ADP-forming) (EC 6.2.1.5); succinate--CoA ligase (GDP-forming) (EC 6.2.1.4). Genes: sucD (SAMN02927930_00414, A0A1G6AQZ4), sucC (SAMN02927930_00415, A0A1G6AR83)
  succinate + ATP + CoA = succinyl-CoA + ADP + phosphate [RHEA:17661]
  GTP + succinate + CoA = succinyl-CoA + GDP + phosphate [RHEA:22120]

Sub-pathway: fumarate from succinate (eukaryal route)
Step 1 of 1: succinate dehydrogenase (EC 1.3.5.1). Genes: SAMN02927930_00419 (A0A1G6ARR9)
  a quinone + succinate = fumarate + a quinol [RHEA:40523]

Sub-pathway: (S)-malate from fumarate
Step 1 of 1: fumarate hydratase (EC 4.2.1.2). Genes: fumC (SAMN02927930_01066, A0A1G6C533)
  (S)-malate = fumarate + H2O [RHEA:12460]

Not placed at a step:
Other members. Genes: SAMN02927930_00420 (A0A1G6AR97)
